A/V-type ATP synthase in Chlamydiifrater volucris

Genome GCF_902806995.1 (Chlamydiota); 5 of 8 orthologous groups present.

- NtpA, Archaeal/vacuolar-type H+-ATPase catalytic subunit A/Vma1 (COG1155; EC 7.1.2.2): KJA62_RS01150 (WP_213318217.1, 592 aa)
  ATP + H2O + 4 H(+)(in) = ADP + phosphate + 5 H(+)(out)
- NtpB, Archaeal/vacuolar-type H+-ATPase subunit B/Vma2 (COG1156; EC 7.1.2.2): KJA62_RS01155 (WP_213318218.1, 434 aa)
  ATP + H2O + 4 H(+)(in) = ADP + phosphate + 5 H(+)(out)
- NtpI, Archaeal/vacuolar-type H+-ATPase subunit I/STV1 (COG1269; EC 7.1.2.2): KJA62_RS01165 (WP_213318220.1, 647 aa)
  ATP + H2O + 4 H(+)(in) = ADP + phosphate + 5 H(+)(out)
- NtpE, Archaeal/vacuolar-type H+-ATPase subunit E/Vma4 (COG1390; EC 7.1.2.2): KJA62_RS01140 (WP_213318215.1, 215 aa)
  ATP + H2O + 4 H(+)(in) = ADP + phosphate + 5 H(+)(out)
- NtpD, Archaeal/vacuolar-type H+-ATPase subunit D/Vma8 (COG1394; EC 7.1.2.2): KJA62_RS01160 (WP_213318219.1, 208 aa)
  ATP + H2O + 4 H(+)(in) = ADP + phosphate + 5 H(+)(out)
Not found in this genome: NtpF (COG1436), NtpC (COG1527), NtpH (COG2811)
